# Pantothenate and CoA biosynthesis - Sulfuriferula nivalis
KEGG pathway sniv00770
Organism: Sulfuriferula nivalis (Prokaryotes > Bacteria > Betaproteobacteria > Sulfuriferula)
The steps and any description are KEGG's general ones. This genome's genes are matched to them by orthology.
Only part of this genome's gene assignments is listed here.
Class: Metabolism > Metabolism of cofactors and vitamins

[Coenzyme A biosynthesis, pantothenate => CoA (module M00120, complete in this genome)]
(1) Pantothenate => D-4'-Phosphopantothenate. ATP + Pantothenate <=> ADP + D-4'-Phosphopantothenate (R03018, EC 2.7.1.33). Catalysed by type III pantothenate kinase: coaX (SFSGTM_29220).
(2) D-4'-Phosphopantothenate => (R)-4'-Phosphopantothenoyl-L-cysteine. CTP + D-4'-Phosphopantothenate + L-Cysteine <=> CMP + Diphosphate + (R)-4'-Phosphopantothenoyl-L-cysteine (R04231, EC 6.3.2.5). Catalysed by phosphopantothenoylcysteine decarboxylase / phosphopantothenate---cysteine ligase: dfp (SFSGTM_28360).
(3) (R)-4'-Phosphopantothenoyl-L-cysteine => Pantetheine 4'-phosphate. (R)-4'-Phosphopantothenoyl-L-cysteine <=> Pantetheine 4'-phosphate + CO2 (R03269, EC 4.1.1.36). Catalysed by phosphopantothenoylcysteine decarboxylase / phosphopantothenate---cysteine ligase: dfp.
(4) Pantetheine 4'-phosphate <=> Dephospho-CoA. ATP + Pantetheine 4'-phosphate <=> Diphosphate + Dephospho-CoA (R03035, EC 2.7.7.3). Catalysed by pantetheine-phosphate adenylyltransferase: coaD (SFSGTM_28660).
(5) Dephospho-CoA => CoA. ATP + Dephospho-CoA <=> ADP + CoA (R00130, EC 2.7.1.24). Catalysed by dephospho-CoA kinase: coaE (SFSGTM_27440).

[Pantothenate biosynthesis, valine/L-aspartate => pantothenate (module M00119, partly present)]
(1) L-Valine <=> 3-Methyl-2-oxobutanoic acid. L-Valine + 2-Oxoglutarate <=> 3-Methyl-2-oxobutanoic acid + L-Glutamate (R01214, EC 2.6.1.42). Catalysed by branched-chain amino acid aminotransferase: ilvE (SFSGTM_21420).
(2) 3-Methyl-2-oxobutanoic acid => 2-Dehydropantoate. 5,10-Methylenetetrahydrofolate + 3-Methyl-2-oxobutanoic acid + H2O <=> Tetrahydrofolate + 2-Dehydropantoate (R01226, EC 2.1.2.11). Catalysed by 3-methyl-2-oxobutanoate hydroxymethyltransferase: panB (SFSGTM_19660).
(3) 2-Dehydropantoate <=> (R)-Pantoate. Reaction R02472.
(4) New starting compound: L-Aspartate => beta-Alanine. L-Aspartate <=> beta-Alanine + CO2 (R00489, EC 4.1.1.11). Catalysed by aspartate 1-decarboxylase: panD (SFSGTM_12160).
(5) (R)-Pantoate + beta-Alanine => Pantothenate. ATP + (R)-Pantoate + beta-Alanine <=> AMP + Diphosphate + Pantothenate (R02473, EC 6.3.2.1). Catalysed by pantoate--beta-alanine ligase: panC (SFSGTM_19670).

[Further reactions]
CoA + Apo-[acyl-carrier protein] => Acyl-carrier protein + Adenosine 3',5'-bisphosphate. CoA + Apo-[acyl-carrier protein] <=> Adenosine 3',5'-bisphosphate + Acyl-carrier protein (R01625, EC 2.7.8.7). Catalysed by holo-[acyl-carrier protein] synthase: acpS (SFSGTM_25630).
Pyruvate => (S)-2-Acetolactate. (S)-2-Acetolactate + CO2 <=> 2 Pyruvate (R00226, EC 2.2.1.6). Catalysed by acetolactate synthase I/II/III large subunit: ilvB_1 (SFSGTM_01700), ilvB_2 (SFSGTM_24630); acetolactate synthase I/III small subunit: ilvH (SFSGTM_24620).
(S)-2-Acetolactate => (R)-2,3-Dihydroxy-3-methylbutanoate. (R)-2,3-Dihydroxy-3-methylbutanoate + NADP+ <=> (S)-2-Acetolactate + NADPH + H+ (R04439, EC 1.1.1.86). Catalysed by ketol-acid reductoisomerase: ilvC (SFSGTM_24610).
(R)-2,3-Dihydroxy-3-methylbutanoate => 3-Methyl-2-oxobutanoic acid. (R)-2,3-Dihydroxy-3-methylbutanoate <=> 3-Methyl-2-oxobutanoic acid + H2O (R04441, EC 4.2.1.9). Catalysed by dihydroxy-acid dehydratase: ilvD (SFSGTM_00730).
Pantetheine => Pantetheine 4'-phosphate. ATP + Pantetheine <=> ADP + Pantetheine 4'-phosphate (R02971, EC 2.7.1.33). Catalysed by type III pantothenate kinase: coaX.
N-((R)-Pantothenoyl)-L-cysteine => (R)-4'-Phosphopantothenoyl-L-cysteine. ATP + N-((R)-Pantothenoyl)-L-cysteine <=> ADP + (R)-4'-Phosphopantothenoyl-L-cysteine (R04391, EC 2.7.1.33). Catalysed by type III pantothenate kinase: coaX.

[Modules complete in this genome]
Valine/isoleucine biosynthesis, pyruvate => valine / 2-oxobutanoate => isoleucine (M00019)
Coenzyme A biosynthesis, pantothenate => CoA (M00120)
